Organism: Drepanopeziza brunnea f. sp. 'multigermtubi' MB_m1. Proteins placed by automatic annotation (unreviewed entries).

Sub-pathway: acetoacetate from (S)-3-hydroxy-3-methylglutaryl-CoA
Step 1 of 1: hydroxymethylglutaryl-CoA lyase (EC 4.1.3.4). Genes: MBM_05367 (K1X896)
  (3S)-3-hydroxy-3-methylglutaryl-CoA = acetoacetate + acetyl-CoA [RHEA:24404]

Pathway: (S)-3-hydroxy-3-methylglutaryl-CoA degradation (metabolic intermediate metabolism) in Drepanopeziza brunnea f. sp. 'multigermtubi' MB_m1.
